Organism: Caenorhabditis elegans

Inferred computationally, by protein orthology, from the curated human pathway; names of forms and residue numbers follow that pathway's proteins.

Steps, following the curated links (steps without a link are placed after those that make their inputs):

Step 1: HMGCLL1:Mg2+ cleaves bHMG-CoA to Ac-CoA and ACA
Reaction: HMG-CoA -> ACA + Ac-CoA
Location: cytosol
Catalyst: HMGCLL1:Mg2+, hydroxymethylglutaryl-CoA lyase activity (EC 4.1.3.4)
Where:
  HMG-CoA = (3S)-3-hydroxy-3-methylglutaryl-CoA(5-)
  ACA = acetoacetate
  Ac-CoA = acetyl-CoA(4-)
  HMGCLL1:Mg2+ = complex of HMGCLL1 (Y71G12B.10), Mg2+
PMID: 22847177, 22865860

Step 2: 2 acetyl-CoA <=> acetoacetyl-CoA + CoA
Reaction: 2 Ac-CoA -> ACA-CoA + CoA
Location: mitochondrial matrix
Catalyst: ACAT1 tetramer, acetyl-CoA C-acetyltransferase activity (EC 2.3.1.9)
Where:
  ACA-CoA = acetoacetyl-CoA(4-)
  CoA = coenzyme A(4-)
  ACAT1 tetramer = complex of 4 ACAT1(35-427) (kat-1)
PMID: 3709573
Leads to: step 3

Step 3: acetoacetyl-CoA+acetyl-CoA => HMG-CoA + CoASH
Reaction: Ac-CoA + ACA-CoA -> HMG CoA + CoA
Location: mitochondrial matrix
Catalyst: HMGCS2 (hmgs-1), hydroxymethylglutaryl-CoA synthase activity (EC 2.3.3.10)
Where:
  HMG CoA = (3S)-3-hydroxy-3-methylglutaryl-CoA
PMID: 11479731
Leads to: step 4

Step 4: HMG CoA => acetoacetic acid + acetyl CoA
Reaction: HMG CoA -> Ac-CoA + ACA
Location: mitochondrial matrix
Catalyst: HMGCL dimer, hydroxymethylglutaryl-CoA lyase activity (EC 4.1.3.4)
Where:
  HMGCL dimer = complex of 2 HMGCL (Y71G12B.10)
PMID: 8440722

Step 5: AACS ligates CoA-SH to ACA, forming ACA-CoA
Reaction: ACA + ATP + CoA-SH -> ACA-CoA + PPi + AMP
Location: cytosol
Catalyst: sur-5, acetoacetate-CoA ligase activity (EC 6.2.1.16)
Where:
  CoA-SH = coenzyme A(4-)
PMID: 12623130, 23396451, 20102333, 7061490

Members (4): Y71G12B.10, hmgs-1, kat-1, sur-5

Pathway: Synthesis of Ketone Bodies
Reactome R-CEL-77111; GO: ketone body biosynthetic process (GO:0046951)

Parent pathway: Ketone body metabolism

PMID: 21479626